Pathway: Folate transport and metabolism - Glycine soja (wild soybean)
KEGG pathway gsj04981
Organism: Glycine soja (wild soybean) (Eukaryotes > Plants > Eudicots > Pea family)
Projected from a reference pathway through KEGG orthologs, so not all of it need apply to this organism.
Class: Organismal Systems > Digestive system

[Genes]
114400571: selenocysteine methyltransferase-like isoform X1 [K00547; EC 2.1.1.10]
114403900: homocysteine S-methyltransferase 3-like [K00547; EC 2.1.1.10]
114422855: homocysteine S-methyltransferase 1 [K00547; EC 2.1.1.10]
114368937: serine hydroxymethyltransferase, mitochondrial-like isoform X1 [K00600; EC 2.1.2.1]
114376038: serine hydroxymethyltransferase 3, chloroplastic-like [K00600; EC 2.1.2.1]
114379425: serine hydroxymethyltransferase 7-like [K00600; EC 2.1.2.1]
114384573: serine hydroxymethyltransferase, mitochondrial-like [K00600; EC 2.1.2.1]
114395743: serine hydroxymethyltransferase, mitochondrial-like [K00600; EC 2.1.2.1]
114396330: serine hydroxymethyltransferase, mitochondrial [K00600; EC 2.1.2.1]
114412881: serine hydroxymethyltransferase 4 [K00600; EC 2.1.2.1]
114415361: serine hydroxymethyltransferase 7-like [K00600; EC 2.1.2.1]
114421648: serine hydroxymethyltransferase 4-like [K00600; EC 2.1.2.1]
114422266: serine hydroxymethyltransferase 7-like [K00600; EC 2.1.2.1]
114423034: serine hydroxymethyltransferase, mitochondrial-like [K00600; EC 2.1.2.1]
114369131: folylpolyglutamate synthase-like isoform X1 [K01930; EC 6.3.2.17]
114385069: folylpolyglutamate synthase-like isoform X1 [K01930; EC 6.3.2.17]
114393399: folylpolyglutamate synthase isoform X1 [K01930; EC 6.3.2.17]
114396683: folylpolyglutamate synthase-like isoform X1 [K01930; EC 6.3.2.17]
114398644: folylpolyglutamate synthase-like isoform X1 [K01930; EC 6.3.2.17]
114391169: 5-formyltetrahydrofolate cyclo-ligase-like protein COG0212 [K01934; EC 6.3.3.2]
114409775: 5-formyltetrahydrofolate cyclo-ligase, mitochondrial-like [K01934; EC 6.3.3.2]
114416497: 5-formyltetrahydrofolate cyclo-ligase, mitochondrial-like [K01934; EC 6.3.3.2]
114372315: ABC transporter C family member 10-like isoform X1 [K05666]
114423502: ABC transporter C family member 3-like isoform X1 [K05666]
114367573: ABC transporter G family member 17-like [K05681]
114368670: ABC transporter G family member 11-like [K05681]
114369301: ABC transporter G family member 21-like [K05681]
114369547: ABC transporter G family member 8-like [K05681]
114370657: ABC transporter G family member 7-like isoform X1 [K05681]
114372080: ABC transporter G family member 25-like [K05681]
114372085: ABC transporter G family member 22-like isoform X1 [K05681]
114375210: ABC transporter G family member 9 [K05681]
114375214: ABC transporter G family member 9-like isoform X1 [K05681]
114376046: ABC transporter G family member 10-like [K05681]
114376540: ABC transporter G family member 15-like [K05681]
114377213: ABC transporter G family member 14-like [K05681]
114377390: ABC transporter G family member 15-like isoform X1 [K05681]
114379550: ABC transporter G family member 10-like [K05681]
114379731: ABC transporter G family member 15-like [K05681]
114380103: ABC transporter G family member 15-like [K05681]
114381362: ABC transporter G family member 11-like isoform X1 [K05681]
114381363: ABC transporter G family member 11-like [K05681]
114382220: ABC transporter G family member 11-like [K05681]
114382222: ABC transporter G family member 11-like [K05681]
114383111: ABC transporter G family member 26-like [K05681]
114389423: ABC transporter G family member 14-like [K05681]
114391043: ABC transporter G family member 11-like [K05681]
114393209: ABC transporter G family member 22-like isoform X1 [K05681]
114394927: ABC transporter G family member 26-like [K05681]
114399052: ABC transporter G family member 22-like isoform X1 [K05681]
114399177: ABC transporter G family member 20-like [K05681]
114401275: ABC transporter G family member 21-like [K05681]
114401584: ABC transporter G family member 8-like [K05681]
114401675: ABC transporter G family member 6-like [K05681]
114402605: ABC transporter G family member 23-like [K05681]
114403622: ABC transporter G family member 25-like [K05681]
114407031: ABC transporter G family member 20-like [K05681]
114407289: ABC transporter G family member 22-like isoform X1 [K05681]
114409020: ABC transporter G family member 17-like [K05681]
114410084: ABC transporter G family member 5-like [K05681]
114413232: ABC transporter G family member 5-like [K05681]
114413742: ABC transporter G family member 18-like [K05681]
114414178: ABC transporter G family member 21-like [K05681]
114415793: ABC transporter G family member 5-like [K05681]
114416899: ABC transporter G family member 9-like [K05681]
114418779: ABC transporter G family member 14-like [K05681]
114419887: ABC transporter G family member 23-like [K05681]
114420918: ABC transporter G family member 5-like [K05681]
114424589: ABC transporter G family member 18-like [K05681]
114424646: ABC transporter G family member 11-like [K05681]
114424753: ABC transporter G family member 2-like [K05681]
